S-adenosyl-L-methionine biosynthesis in Niastella populi

Class: Amino-acid biosynthesis. Proteins placed by automatic annotation (unreviewed entries).

Sub-pathway: S-adenosyl-L-methionine from L-methionine
Step 1 of 1: methionine adenosyltransferase (EC 2.5.1.6). Genes: metK (A4R26_01245, A0A1V9GD34)
  L-methionine + ATP + H2O = S-adenosyl-L-methionine + phosphate + diphosphate [RHEA:21080]
